(S)-3-hydroxy-3-methylglutaryl-CoA degradation in Fusarium zealandicum

Class: Metabolic intermediate metabolism. Proteins placed by automatic annotation (unreviewed entries).

Sub-pathway: acetoacetate from (S)-3-hydroxy-3-methylglutaryl-CoA
Step 1 of 1: hydroxymethylglutaryl-CoA lyase (EC 4.1.3.4). Genes: FZEAL_6534 (A0A8H4XJS6), FZEAL_215 (A0A8H4XQ14)
  (3S)-3-hydroxy-3-methylglutaryl-CoA = acetoacetate + acetyl-CoA [RHEA:24404]
